(R)-pantothenate biosynthesis in Penicillium ucsense

Class: Cofactor biosynthesis. Proteins placed by automatic annotation (unreviewed entries).

Sub-pathway: (R)-pantoate from 3-methyl-2-oxobutanoate
Step 1 of 2: 3-methyl-2-oxobutanoate hydroxymethyltransferase (EC 2.1.2.11). Genes: PECM_002666 (A0A8J8WJ49)
  (6R)-5,10-methylene-5,6,7,8-tetrahydrofolate + 3-methyl-2-oxobutanoate + H2O = 2-dehydropantoate + (6S)-5,6,7,8-tetrahydrofolate [RHEA:11824]

Sub-pathway: (R)-pantothenate from (R)-pantoate and beta-alanine
Step 1 of 1: pantoate--beta-alanine ligase (AMP-forming) (EC 6.3.2.1). Genes: PECM_003531 (A0A8J8VVZ0)
  (R)-pantoate + beta-alanine + ATP = (R)-pantothenate + AMP + diphosphate + H(+) [RHEA:10912]
